NADPH repair (eukaryotes)

Organism: Volvox carteri
Source: VcarteriCyc enzyme list, placed on PMN pathways by enzyme name (computationally predicted pathway/genome database)

Identifier: PWY-8137
Pathway class: Generation of Precursor Metabolites and Energy
Expected taxonomic range: Eukaryota
References: PMID 21994945

Summary (from the reference record of this pathway):
NADPHX is a hydrated form of NADPH, where the hydroxyl group is attached at position 6 of the nicotinamide moiety. NAD(P)H spontaneously hydrates to both the (6S)- and (6R)- isomers. NADHX and NADPHX are inhibitors of several dehydrogenases [PMID 9851831] and it is thus important to eliminate them. This is achieved in eukaryotes by the combined action of two enzymes: EC 4.2.1.93, converts (S)-NADPHX back to NADPH at the expense of ATP. Since both (S)-NADPHX and (R)-NADPHX are formed, but the dehydratase can only dehydrate the S-form, a second enzyme, EC 5.1.99.6, epimerizes the R form to a 60:40 ratio of S/R forms [PMID 21994945]. In prokaryotes the two activities are catalyzed by a single bifunctional enzyme. The dehydratase activity of the prokaryotic enzyme is ADP-dependent, unlike the ATP-dependent eukaryotic enzyme [PMID 21994945] (see NADPH repair (prokaryotes)).

Reactions in order:
1. NADPH + H2O => (S)-NADPHX (RXN-20457; spontaneous)
   follows step 2
2. ATP + (S)-NADPHX => NADPH + ADP + phosphate + H+ (EC 4.2.1.93; RXN-13139)
   enzyme: ATP-dependent NADPH-hydrate dehydratase, encoded by Vocar.0038s0040, Vocar.0008s0386
   follows step 4
3. NADPH + H2O => (R)-NADPHX (RXN-20456; spontaneous)
4. (R)-NADPHX => (S)-NADPHX (EC 5.1.99.6; RXN-13142)
   enzyme: NADPHX epimerase, encoded by Vocar.0053s0041

Genes (3): Vocar.0038s0040, Vocar.0008s0386, Vocar.0053s0041
